MapMan bin: Protein modification > glycosylation > O-linked glycosylation > serine/threonine O-linked glycosylation > O-fucosyltransferase (OFT1)
Species: Solanum lycopersicum
Database: MapMan bin assignment (MapMan store resource 539)
Identifier: 18.1.2.2.3
Parent bin: Protein modification > glycosylation > O-linked glycosylation > serine/threonine O-linked glycosylation

Genes assigned to this bin (1):
- LOC101249703 (O-fucosyltransferase 23)
